Pathway: Alanine, aspartate and glutamate metabolism - Arthrobacter sulfonylureivorans
KEGG pathway asuf00250
Organism: Arthrobacter sulfonylureivorans (Prokaryotes > Bacteria > Actinomycetota > Arthrobacter)
Derived from the reference map by orthology, which does not show that the pathway is active here.
Class: Metabolism > Amino acid metabolism

GABA (gamma-Aminobutyrate) shunt (module M00027, complete in this genome):
(1) L-Glutamate => 4-Aminobutanoate. L-Glutamate <=> 4-Aminobutanoate + CO2 (R00261, EC 4.1.1.15). Catalysed by glutamate decarboxylase: MNQ99_10395.
(2) 4-Aminobutanoate <=> Succinate semialdehyde. 4-Aminobutanoate + 2-Oxoglutarate <=> Succinate semialdehyde + L-Glutamate (R01648, EC 2.6.1.19). Catalysed by 4-aminobutyrate aminotransferase / (S)-3-amino-2-methylpropionate transaminase / 5-aminovalerate transaminase: gabT (MNQ99_04640), MNQ99_14750.
(3) Succinate semialdehyde => Succinate. Succinate semialdehyde + NAD+ + H2O <=> Succinate + NADH + H+ (R00713, EC 1.2.1.16). Catalysed by succinate-semialdehyde dehydrogenase / glutarate-semialdehyde dehydrogenase: MNQ99_03135, MNQ99_13695, MNQ99_14685, MNQ99_17620. Alternatively: Succinate semialdehyde + NADP+ + H2O <=> Succinate + NADPH + H+ (R00714, EC 1.2.1.16, 1.2.1.79). Catalysed by succinate-semialdehyde dehydrogenase / glutarate-semialdehyde dehydrogenase: MNQ99_03135, MNQ99_13695, MNQ99_14685, MNQ99_17620.

Further reactions:
  L-Glutamate <=> Ammonia + 2-Oxoglutarate. L-Glutamate + NAD+ + H2O <=> 2-Oxoglutarate + Ammonia + NADH + H+ (R00243, EC 1.4.1.2). Catalysed by glutamate dehydrogenase: MNQ99_06915.
  L-Glutamate <=> Ammonia + 2-Oxoglutarate. L-Glutamate + NADP+ + H2O <=> 2-Oxoglutarate + Ammonia + NADPH + H+ (R00248, EC 1.4.1.13, 1.4.1.4). Catalysed by glutamate dehydrogenase (NADP+): gdhA (MNQ99_04275); glutamate synthase (NADPH) large chain: gltB (MNQ99_11305); glutamate synthase (NADPH) small chain: MNQ99_11300.
  L-Glutamine + 2-Oxoglutarate => L-Glutamate. 2 L-Glutamate + NADP+ <=> L-Glutamine + 2-Oxoglutarate + NADPH + H+ (R00114, EC 1.4.1.13). Catalysed by glutamate synthase (NADPH) large chain: gltB; glutamate synthase (NADPH) small chain: MNQ99_11300.
  L-Glutamate => L-Glutamine. ATP + L-Glutamate + Ammonia <=> ADP + Orthophosphate + L-Glutamine (R00253, EC 6.3.1.2). Catalysed by glutamine synthetase: glnA (MNQ99_11875), MNQ99_11895, MNQ99_14715.
  L-Glutamine => Ammonia + L-Glutamate. L-Glutamine + H2O <=> L-Glutamate + Ammonia (R00256, EC 3.5.1.2, 6.3.5.5). Catalysed by glutaminase: glsA (MNQ99_15260); carbamoyl-phosphate synthase large subunit: carB (MNQ99_10025); carbamoyl-phosphate synthase small subunit: carA (MNQ99_10020); phosphoribosylformylglycinamidine synthase subunit PurQ / glutaminase: purQ (MNQ99_17975).
  L-Glutamine => Carbamoyl phosphate. 2 ATP + L-Glutamine + HCO3- + H2O <=> 2 ADP + Orthophosphate + L-Glutamate + Carbamoyl phosphate (R00575, EC 6.3.5.5). Catalysed by carbamoyl-phosphate synthase large subunit: carB; carbamoyl-phosphate synthase small subunit: carA.
  L-Glutamine => D-Glucosamine 6-phosphate. L-Glutamine + D-Fructose 6-phosphate <=> L-Glutamate + D-Glucosamine 6-phosphate (R00768, EC 2.6.1.16). Catalysed by glutamine---fructose-6-phosphate transaminase (isomerizing): glmS (MNQ99_05605).
  L-Glutamine => 5-Phosphoribosylamine. 5-Phosphoribosylamine + Diphosphate + L-Glutamate <=> L-Glutamine + 5-Phospho-alpha-D-ribose 1-diphosphate + H2O (R01072, EC 2.4.2.14). Catalysed by amidophosphoribosyltransferase: purF (MNQ99_04035).
  (S)-1-Pyrroline-5-carboxylate <=> L-Glutamate. (S)-1-Pyrroline-5-carboxylate + NAD+ + 2 H2O <=> L-Glutamate + NADH + H+ (R00707, EC 1.2.1.88). Catalysed by RHH-type transcriptional regulator, proline utilization regulon repressor / proline dehydrogenase / delta 1-pyrroline-5-carboxylate dehydrogenase: MNQ99_00365.
  (S)-1-Pyrroline-5-carboxylate <=> L-Glutamate. (S)-1-Pyrroline-5-carboxylate + NADP+ + 2 H2O <=> L-Glutamate + NADPH + H+ (R00708, EC 1.2.1.88). Catalysed by RHH-type transcriptional regulator, proline utilization regulon repressor / proline dehydrogenase / delta 1-pyrroline-5-carboxylate dehydrogenase: MNQ99_00365.
  L-Alanine <=> Pyruvate. L-Alanine + 2-Oxoglutarate <=> Pyruvate + L-Glutamate (R00258, EC 2.6.1.2). Catalysed by alanine-synthesizing transaminase: MNQ99_03295, MNQ99_06010.
  Pyruvate => L-Alanine. L-Alanine + NAD+ + H2O <=> Pyruvate + Ammonia + NADH + H+ (R00396, EC 1.4.1.1). Catalysed by alanine dehydrogenase: ald (MNQ99_12835).
  L-Aspartate <=> Oxaloacetate. L-Aspartate + 2-Oxoglutarate <=> Oxaloacetate + L-Glutamate (R00355, EC 2.6.1.1). Catalysed by aspartate aminotransferase: MNQ99_05040.
  L-Aspartate => Oxaloacetate. L-Aspartate + H2O + Oxygen <=> Oxaloacetate + Ammonia + Hydrogen peroxide (R00357, EC 1.4.3.16). Catalysed by L-aspartate oxidase: nadB (MNQ99_08000).
  L-Asparagine => L-Aspartate. L-Asparagine + H2O <=> L-Aspartate + Ammonia (R00485, EC 3.5.1.1). Catalysed by L-asparaginase: MNQ99_02060, MNQ99_16970.
  L-Aspartate => N6-(1,2-Dicarboxyethyl)-AMP. GTP + IMP + L-Aspartate <=> GDP + Orthophosphate + N6-(1,2-Dicarboxyethyl)-AMP (R01135, EC 6.3.4.4). Catalysed by adenylosuccinate synthase: MNQ99_00010.
  N6-(1,2-Dicarboxyethyl)-AMP => Fumarate. N6-(1,2-Dicarboxyethyl)-AMP <=> Fumarate + AMP (R01083, EC 4.3.2.2). Catalysed by adenylosuccinate lyase: purB (MNQ99_01885).
  L-Aspartate => N-Carbamoyl-L-aspartate. Carbamoyl phosphate + L-Aspartate <=> Orthophosphate + N-Carbamoyl-L-aspartate (R01397, EC 2.1.3.2). Catalysed by aspartate carbamoyltransferase catalytic subunit: MNQ99_10005.
  L-Aspartate => N-(L-Arginino)succinate. ATP + L-Citrulline + L-Aspartate <=> AMP + Diphosphate + N-(L-Arginino)succinate (R01954, EC 6.3.4.5). Catalysed by argininosuccinate synthase: argG (MNQ99_11595).
  N-(L-Arginino)succinate => Fumarate. N-(L-Arginino)succinate <=> Fumarate + L-Arginine (R01086, EC 4.3.2.1). Catalysed by argininosuccinate lyase: argH (MNQ99_12305).

Compounds on the reference map, across all species:
Ammonia; Pyruvate; L-Glutamate; 2-Oxoglutarate; Oxaloacetate; L-Alanine; Succinate; L-Aspartate; L-Glutamine; Fumarate; L-Asparagine; Citrate; Carbamoyl phosphate; Succinate semialdehyde; 4-Aminobutanoate; D-Glucosamine 6-phosphate; D-Aspartate; N-Carbamoyl-L-aspartate; 2-Oxoglutaramate; N-Acetyl-L-aspartate; 2-Oxosuccinamate; 5-Phosphoribosylamine; N-(L-Arginino)succinate; N6-(1,2-Dicarboxyethyl)-AMP; (S)-1-Pyrroline-5-carboxylate; N-Acetylaspartylglutamate; beta-Citryl-L-glutamate; N-Acetylaspartylglutamylglutamate

Modules complete in this genome:
  GABA (gamma-Aminobutyrate) shunt (M00027)

Related pathways:
  Glycolysis / Gluconeogenesis; Citrate cycle (TCA cycle); Arginine biosynthesis; Purine metabolism; Pyrimidine metabolism; Glycine, serine and threonine metabolism; Monobactam biosynthesis; Lysine biosynthesis; Arginine and proline metabolism; Histidine metabolism; beta-Alanine metabolism; Cyanoamino acid metabolism; D-Amino acid metabolism; Glutathione metabolism; Amino sugar and nucleotide sugar metabolism; Pyruvate metabolism; Glyoxylate and dicarboxylate metabolism; Butanoate metabolism; C5-Branched dibasic acid metabolism; Nicotinate and nicotinamide metabolism; Pantothenate and CoA biosynthesis; Porphyrin metabolism; Nitrogen metabolism
